Interconversion of 2-oxoglutarate and 2-hydroxyglutarate

Organism: Drosophila melanogaster
Source: Reactome R-DME-880009; GO: 2-oxoglutarate metabolic process (GO:0006103)

Inferred computationally, by protein orthology, from the curated human pathway; names of forms and residue numbers follow that pathway's proteins.

Part of: Aerobic respiration and respiratory electron transport

References, PMID: 18772396, 19935646, 16601864

Steps, following the curated links (steps without a link are placed after those that make their inputs):

Reaction 1: (S)-2-hydroxyglutarate + FAD => 2-oxoglutarate + FADH2
Inputs: (S)-2HG + FAD
Outputs: FADH2 + 2OG
Compartment: mitochondrial matrix
Catalyst: L2HGDH [mitochondrial inner membrane], (S)-2-hydroxyglutarate dehydrogenase activity (EC 1.1.99.2)
Where:
  (S)-2HG = (S)-2-hydroxyglutarate(2-)
  2OG = 2-oxoglutarate(2-)
References, PMID: 16005139, 15548604, 15385440
Followed by: step 2

Reaction 2: 2-oxoglutarate + 4-hydroxybutyrate <=> (R)-2-hydroxyglutarate + succinate semialdehyde
Inputs: HBUT + 2OG
Outputs: SUCCSA + 2HG
Compartment: mitochondrial matrix
Catalyst: T3dh, hydroxyacid-oxoacid transhydrogenase activity (EC 1.1.99.24)
Where:
  HBUT = 4-hydroxybutyrate
  SUCCSA = 4-oxobutanoate
  2HG = (R)-2-hydroxyglutarate(2-)
References, PMID: 16435184, 3182820

Reaction 3: (R)-2-hydroxyglutarate + FAD => 2-oxoglutarate + FADH2
Inputs: 2HG + FAD
Outputs: FADH2 + 2OG
Compartment: mitochondrial matrix
Catalyst: D2HGDH, (R)-2-hydroxyglutarate dehydrogenase activity (EC 1.1.99.39)
Activated by: Co2+ | Mn2+ | Zn2+
Where:
  Co2+ = cobalt atom
References, PMID: 16435184, 15070399, 7564244

Reaction 4: (R)-2-hydroxyglutarate + succinate semialdehyde <=> 2-oxoglutarate + 4-hydroxybutyrate
Inputs: SUCCSA + 2HG
Outputs: HBUT + 2OG
Compartment: mitochondrial matrix
Catalyst: T3dh, hydroxyacid-oxoacid transhydrogenase activity (EC 1.1.99.24)
References, PMID: 16435184, 3182820
Follows, from another pathway: Conversion of GABA to Succinate Semialdehyde (in Degradation of GABA)

Members (3): D2hgdh, L2HGDH, T3dh